Transport, Outer Membrane in Zunongwangia profunda SM A87 SMA 87
Subsystem of EMBL GEMs Zunongwangia profunda SM A87 SMA 87, a genome-scale metabolic model of Zunongwangia profunda SM A87 SMA 87. It holds 24 reactions and 8 genes.
The model file names no subsystems; reactions are grouped by the subsystem or pathway that their identifiers have in BiGG, VMH, KEGG or MetaCyc, so a group may be only a fragment of its pathway.

1. 3-methylbutanoic acid transport via diffusion (extracellular to periplasm) (3MBtex)
   3-Methylbutanoic acid [extracellular space] ⇌ 3-Methylbutanoic acid [periplasm]
   Genes: WP_013069783.1 or WP_013073889.1

2. 3OXOADPt LPAREN ex RPAREN (3OXOADPt_ex)
   3-Oxoadipate [extracellular space] ⇌ 3-Oxoadipate [periplasm]

3. 4-hydroxybenzaldehyde transport via diffusion (extracellular to periplasm) (4HBALDtex)
   4-Hydroxybenzaldehyde [extracellular space] ⇌ 4-Hydroxybenzaldehyde [periplasm]
   Genes: WP_013069783.1 or WP_013073889.1

4. 4-Hydroxybenzoate transport (extracellular) (4HBZtex)
   4-Hydroxybenzoate [extracellular space] ⇌ 4-Hydroxybenzoate [periplasm]
   Genes: WP_013069783.1 or WP_013073889.1

5. Arsenate transporter (extracellular to periplasm) (ASO4tex)
   Arsenate [extracellular space] ⇌ Arsenate [periplasm]
   Genes: WP_013069783.1 or WP_013073889.1

6. CHOLS LPAREN ex RPAREN (CHOLS_ex)
   Choline sulfate [extracellular space] ⇌ Choline sulfate [periplasm]
   Genes: WP_013071504.1

7. Fatty acid (dodecanoate) transport via facilitated irreversible diffusion (extracellular to periplasm) (DDCAtexi)
   Dodecanoate (n-C12:0) [extracellular space] → Dodecanoate (n-C12:0) [periplasm]
   Genes: WP_013070135.1

8. Ferrichrome transport via ton system (extracellular) (FECRMtonex)
   Ferrichrome [extracellular space] + H+ [periplasm] → H+ [cytosol] + Ferrichrome [periplasm]

9. Fe-enterobactin transport via ton system (extracellular) (FEENTERtonex)
   Fe-enterobactin [extracellular space] + H+ [periplasm] → H+ [cytosol] + Fe-enterobactin [periplasm]

10. Guanine transport via diffusion (extracellular to periplasm) (GUAtex)
   Guanine [extracellular space] ⇌ Guanine [periplasm]
   Genes: WP_013069783.1 or WP_013073889.1

11. Hexadecanoate transport via facilitated irreversible diffusion (extracellular to periplasm) (HDCAtexi)
   Hexadecanoate (n-C16:0) [extracellular space] → Hexadecanoate (n-C16:0) [periplasm]
   Genes: WP_013070135.1

12. Hexadecenoate transport via facilitated irreversible diffusion (extracellular to periplasm) (HDCEAtexi)
   Hexadecenoate (n-C16:1) [extracellular space] → Hexadecenoate (n-C16:1) [periplasm]
   Genes: WP_013070135.1

13. 4-hydroxyphenylacetate transport via diffusion (extracellular to periplasm) (HPAtex)
   4-Hydroxyphenylacetate [extracellular space] ⇌ 4-Hydroxyphenylacetate [periplasm]

14. KDO(2)-lipid IV A transport via vector (periplasm to extracellular) (K2L4Atex)
   KDO(2)-lipid IV(A) [periplasm] → KDO(2)-lipid IV(A) [extracellular space]

15. Octadecanoate transport via facilitated irreversible diffusion (extracellular to periplasm) (OCDCAtexi)
   Octadecanoate (n-C18:0) [extracellular space] → Octadecanoate (n-C18:0) [periplasm]
   Genes: WP_013070135.1

16. Octadecenoate (n-C18:1) transport via facilitated irreversible diffusion (extracellular to periplasm) (OCDCEAtexi)
   Octadecenoate (n-C18:1) [extracellular space] → Octadecenoate (n-C18:1) [periplasm]
   Genes: WP_013070135.1

17. Oxalate:Formate antiporter (extracellular to periplasm) (OXFOtex)
   Oxalate [extracellular space] ⇌ Oxalate [periplasm]
   Genes: WP_013069783.1 or WP_013073889.1

18. Toluene  outer membrane porin transport (TOLtex)
   Toluene [extracellular space] ⇌ Toluene [periplasm]
   Genes: WP_013069783.1 or WP_013073889.1

19. Tetradecanoate transport via facilitated irreversible diffusion (extracellular to periplasm) (TTDCAtexi)
   Tetradecanoate (n-C14:0) [extracellular space] → Tetradecanoate (n-C14:0) [periplasm]
   Genes: WP_013070135.1

20. Tetradecenoate transport via facilitated irreversible diffusion (extracellular to periplasm) (TTDCEAtexi)
   Tetradecenoate (n-C14:1) [extracellular space] → Tetradecenoate (n-C14:1) [periplasm]
   Genes: WP_013070135.1

21. Novobiocin transport via diffusion (extracellular to periplasm) (NOVBCNtex)
   Novobiocin [extracellular space] ⇌ Novobiocin [periplasm]
   Genes: none (spontaneous)

22. Novobiocin transport via TolC system (NOVBCNtpp)
   H+ [periplasm] + Novobiocin [periplasm] → H+ [cytosol] + Novobiocin [extracellular space]
   Genes: (WP_013071939.1 and WP_013073737.1 and WP_041579273.1) or (WP_013073737.1 and WP_013074005.1 and WP_041579273.1)

23. Rifampin transport via diffusion (extracellular to periplasm) (RFAMPtex)
   Rifampin [extracellular space] ⇌ Rifampin [periplasm]
   Genes: none (spontaneous)

24. Rifampin transport via TolC system (RFAMPtpp)
   H+ [periplasm] + Rifampin [periplasm] → H+ [cytosol] + Rifampin [extracellular space]
   Genes: (WP_013071939.1 and WP_013073737.1 and WP_041579273.1) or (WP_013073737.1 and WP_013074005.1 and WP_041579273.1)